Organism: Microbacterium ulmi. Proteins placed by automatic annotation (unreviewed entries).

Sub-pathway: D-ribose 5-phosphate from beta-D-ribopyranose
Step 2 of 2: ribokinase (EC 2.7.1.15). Genes: rbsK (HLA99_07575, A0A7Y2LZJ3)
  D-ribose + ATP = D-ribose 5-phosphate + ADP + H(+) [RHEA:13697]

Pathway: D-ribose degradation (carbohydrate metabolism) in Microbacterium ulmi.
